# Benzoate degradation - Capnocytophaga ochracea
KEGG pathway coc00362
Organism: Capnocytophaga ochracea (Prokaryotes > Bacteria > Bacteroidota > Capnocytophaga)
Genes are placed on KEGG's reference pathway by orthology. The organism may not use every step.
Only part of this genome's gene assignments is listed here.
Class: Metabolism > Xenobiotics biodegradation and metabolism

[Reactions]
  Cyclohexane-1-carboxylate => trans-4-Hydroxycyclohexanecarboxylate. Cyclohexane-1-carboxylate + 2 Reduced ferredoxin + Oxygen + 2 H+ <=> trans-4-Hydroxycyclohexanecarboxylate + 2 Oxidized ferredoxin + H2O (R13327, EC 1.14.15.40). Catalysed by ferredoxin, 2Fe-2S: Coch_0142.
